# RNA biosynthesis > transcriptional regulation > Homeobox  transcription factor superfamily

Organism: Beta vulgaris subsp. vulgaris
Source: MapMan bin assignment (MapMan store resource 534)

RNA biosynthesis > transcriptional regulation > Homeobox  transcription factor superfamily > transcription factor (HD-ZIP I/II) (17):
bv1_002480_nawq, bv1_018000_grua, bv3_060000_xtmt, bv4_083830_qnrf, bv5_104030_mied, bv5_104730_xsdz, bv5_115220_ueci, bv6_137340_fcae, bv6_138670_qaws, bv6_139660_wjii, bv6_144930_oqgf, bv6_154310_ccop, bv6_154690_swdf, bv7_160720_jzkt, bv8_182430_wwwi, bv_000370_cufa, bv_009450_upnr

RNA biosynthesis > transcriptional regulation > Homeobox  transcription factor superfamily > transcription factor (PINTOX) (1):
- bv2_042870_fzxy

RNA biosynthesis > transcriptional regulation > Homeobox  transcription factor superfamily > transcription factor (NDX) (1):
- bv7_180730_hwdi

RNA biosynthesis > transcriptional regulation > Homeobox  transcription factor superfamily > transcription factor (zf-HD) (12):
bv1_008110_dyzp, bv2_043390_qepy, bv2_046720_ishy, bv2_046790_anip, bv2_046810_kyom, bv2_046820_pxaz, bv4_077700_pxuq, bv5_114790_szwm, bv6_128880_yqzc, bv6_138940_rurs, bv6_145700_ctsh, bv6_153930_sesx

RNA biosynthesis > transcriptional regulation > Homeobox  transcription factor superfamily > transcription factor (HD-ZIP III) (3):
bv2_032530_xysi, bv9_207830_hxcw, bv9_221790_dgis

RNA biosynthesis > transcriptional regulation > Homeobox  transcription factor superfamily > transcription factor (HD-ZIP IV) (5):
bv1_005690_hemo bv3_066300_hpks bv5_106950_iwui bv8_200210_uzdz bv9_221020_azmu

RNA biosynthesis > transcriptional regulation > Homeobox  transcription factor superfamily > transcription factor (KNOX) (5):
- bv1_021800_gxac
- bv6_155470_dihy
- bv8_185490_otdo
- bv5_101230_ugwa
- bv2_031000_epcs

RNA biosynthesis > transcriptional regulation > Homeobox  transcription factor superfamily > transcription factor (BEL) (9):
bv8_193660_jkcu, bv1_006750_ogru, bv5_098400_xfou, bv5_100130_otho, bv_006910_spyx, bv7_171150_hihf, bv9_205380_pzcg, bv6_138090_jcer, bv1_006740_agqt

RNA biosynthesis > transcriptional regulation > Homeobox  transcription factor superfamily > transcription factor (WOX) (8):
bv6_130720_rkjk, bv1_015770_ojha, bv8_182240_kmxf, bv5_109710_mfgh, bv7_174860_kqij, bv2_024150_uuyq, bv9_203950_yfks, bv6_135680_edzg

RNA biosynthesis > transcriptional regulation > Homeobox  transcription factor superfamily > transcription factor (HOX) (2):
bv4_073590_ypds bv_017650_gaui

RNA biosynthesis > transcriptional regulation > Homeobox  transcription factor superfamily > transcription factor (PHD) (2):
- bv3_054330_ziyo
- bv5_118590_qxci

RNA biosynthesis > transcriptional regulation > Homeobox  transcription factor superfamily > transcription factor (LD) (1):
bv7_163790_fzoa

Identifier: 15.5.3
Parent bin: RNA biosynthesis > transcriptional regulation
Child terms with annotated genes: RNA biosynthesis > transcriptional regulation > Homeobox  transcription factor superfamily > transcription factor (HD-ZIP I/II) (17); RNA biosynthesis > transcriptional regulation > Homeobox  transcription factor superfamily > transcription factor (PINTOX) (1); RNA biosynthesis > transcriptional regulation > Homeobox  transcription factor superfamily > transcription factor (NDX) (1); RNA biosynthesis > transcriptional regulation > Homeobox  transcription factor superfamily > transcription factor (zf-HD) (12); RNA biosynthesis > transcriptional regulation > Homeobox  transcription factor superfamily > transcription factor (HD-ZIP III) (3); RNA biosynthesis > transcriptional regulation > Homeobox  transcription factor superfamily > transcription factor (HD-ZIP IV) (5); RNA biosynthesis > transcriptional regulation > Homeobox  transcription factor superfamily > transcription factor (KNOX) (5); RNA biosynthesis > transcriptional regulation > Homeobox  transcription factor superfamily > transcription factor (BEL) (9); RNA biosynthesis > transcriptional regulation > Homeobox  transcription factor superfamily > transcription factor (WOX) (8); RNA biosynthesis > transcriptional regulation > Homeobox  transcription factor superfamily > transcription factor (HOX) (2); RNA biosynthesis > transcriptional regulation > Homeobox  transcription factor superfamily > transcription factor (PHD) (2); RNA biosynthesis > transcriptional regulation > Homeobox  transcription factor superfamily > transcription factor (LD) (1)
